Pathway: Flagellar assembly - Glycocaulis alkaliphilus
KEGG pathway gak02040
Organism: Glycocaulis alkaliphilus (Prokaryotes > Bacteria > Alphaproteobacteria > Glycocaulis)
The steps and any description are KEGG's general ones. This genome's genes are matched to them by orthology.
Only part of this genome's gene assignments is listed here.
Class: Cellular Processes > Cell motility

## Genes
X907_2311: flagellar basal body P-ring formation protein FlgA [K02386]
X907_2301: flagellar basal-body rod protein FlgB [K02387]
X907_2302: flagellar basal-body rod protein FlgC [K02388]
X907_2395: flagellar basal-body rod modification protein FlgD [K02389]
X907_2396: flagellar hook protein FlgE [K02390]
X907_2309: flagellar basal-body rod protein FlgF [K02391]
X907_2310: flagellar basal-body rod protein FlgG [K02392]
X907_2312: flagellar L-ring protein FlgH [K02393]
X907_2317: flagellar P-ring protein FlgI [K02394]
X907_2318: peptidoglycan hydrolase FlgJ [K02395]
X907_2392: flagellar hook-associated protein 1 [K02396]
X907_2391: flagellar hook-associated protein 3 FlgL [K02397]
X907_2403: flagellar biosynthesis protein FlhA [K02400]
X907_2040: flagellar biosynthesis protein FlhB [K02401]
X907_2303: flagellar hook-basal body complex protein FliE [K02408]
X907_2398: flagellar M-ring protein FliF [K02409]
X907_2399: flagellar motor switch protein FliG [K02410]
X907_2400: flagellar assembly protein FliH [K02411]
X907_2412: flagellum-specific ATP synthase [K02412; EC 7.4.2.8]
X907_2411: flagellar protein FliJ [K02413]
X907_2394: flagellar hook-length control protein FliK [K02414]
X907_2308: flagellar protein FliL [K02415]
X907_2307: flagellar motor switch protein FliM [K02416]
X907_2300: flagellar protein FliO/FliZ [K02418]
X907_2299: flagellar biosynthesis protein FliP [K02419]
X907_2042: flagellar biosynthesis protein FliQ [K02420]
X907_2041: flagellar biosynthesis protein FliR [K02421]
X907_2706: chemotaxis protein MotA [K02556]
X907_1681: chemotaxis protein MotB [K02557]
X907_1145: RNA polymerase primary sigma factor [K03086]
X907_2720: RNA polymerase sigma-54 factor [K03092]
X907_2402: two-component system, response regulator FlrC [K10943]
